A KEGG organism pathway
Organism: Virgibacillus dokdonensis (Prokaryotes > Bacteria > Bacilli > Virgibacillus)
Derived from the reference map by orthology, which does not show that the pathway is active here.

[Reaction sequence 1]
(1) L-Ornithine <=> L-Glutamate 5-semialdehyde. L-Ornithine + 2-Oxoglutarate <=> L-Glutamate 5-semialdehyde + L-Glutamate (R00667, EC 2.6.1.13). Catalysed by ornithine--oxo-acid transaminase: rocD (A21D_02719).
(2) L-Glutamate 5-semialdehyde <=> (S)-1-Pyrroline-5-carboxylate. L-Glutamate 5-semialdehyde <=> (S)-1-Pyrroline-5-carboxylate + H2O (R03314). Non-enzymatic.
(3) (S)-1-Pyrroline-5-carboxylate <=> L-Proline. L-Proline + NAD+ <=> (S)-1-Pyrroline-5-carboxylate + NADH + H+ (R01248, EC 1.5.1.2). Catalysed by pyrroline-5-carboxylate reductase: proC (A21D_01451). Alternatively: L-Proline + NADP+ <=> (S)-1-Pyrroline-5-carboxylate + NADPH + H+ (R01251, EC 1.5.1.2). Catalysed by pyrroline-5-carboxylate reductase: proC.
(4) L-Proline => (S)-1-Pyrroline-5-carboxylate. L-Proline + Quinone <=> (S)-1-Pyrroline-5-carboxylate + Hydroquinone (R01253, EC 1.5.5.2). Catalysed by proline dehydrogenase: fadM (A21D_02589).

[Reaction sequence 2]
(1) L-Glutamate => L-Glutamyl 5-phosphate. ATP + L-Glutamate <=> ADP + L-Glutamyl 5-phosphate (R00239, EC 2.7.2.11). Catalysed by glutamate 5-kinase: proB (A21D_00303).
(2) L-Glutamyl 5-phosphate => L-Glutamate 5-semialdehyde. L-Glutamate 5-semialdehyde + Orthophosphate + NADP+ <=> L-Glutamyl 5-phosphate + NADPH + H+ (R03313, EC 1.2.1.41). Catalysed by glutamate-5-semialdehyde dehydrogenase: proA (A21D_00302).
(3) L-Glutamate 5-semialdehyde <=> (S)-1-Pyrroline-5-carboxylate. L-Glutamate 5-semialdehyde <=> (S)-1-Pyrroline-5-carboxylate + H2O (R03314). Non-enzymatic.
(4) (S)-1-Pyrroline-5-carboxylate <=> L-Proline. Reaction R01251 (proC), as in step 3 of reaction sequence 1.

[Reaction sequence 3 (genes listed for only part of it)]
(1) L-Arginine => Agmatine. Reaction R00566. No gene is listed for this step.
(2) Agmatine => Putrescine. Reaction R01157. No gene is listed for this step.
(3) New starting compound: S-Adenosyl-L-methionine => S-Adenosylmethioninamine. S-Adenosyl-L-methionine + H+ <=> S-Adenosylmethioninamine + CO2 (R00178, EC 4.1.1.50). Catalysed by S-adenosylmethionine decarboxylase: speH (A21D_02979).
(4) S-Adenosylmethioninamine + Putrescine => Spermidine. S-Adenosylmethioninamine + Putrescine <=> 5'-Methylthioadenosine + Spermidine (R01920, EC 2.5.1.16). Catalysed by spermidine synthase: speE (A21D_01962).

[Further reactions]
N4-Acetylaminobutanal => 4-Acetamidobutanoate. N4-Acetylaminobutanal + NAD+ + H2O <=> 4-Acetamidobutanoate + NADH + H+ (R05050, EC 1.2.1.3). Catalysed by aldehyde dehydrogenase (NAD+): betB (A21D_00382), aldA (A21D_01573), A21D_02305, alkH (A21D_03302).
L-Glutamate 5-semialdehyde => L-Glutamate. L-Glutamate 5-semialdehyde + NADP+ + H2O <=> L-Glutamate + NADPH + H+ (R13148, EC 1.2.1.88). Catalysed by 1-pyrroline-5-carboxylate dehydrogenase: rocA1 (A21D_02588).
L-Arginine => L-Ornithine. L-Arginine + H2O <=> L-Ornithine + Urea (R00551, EC 3.5.3.1). Catalysed by arginase: rocF (A21D_01091).
N(omega)-Hydroxyarginine => Nitric oxide. 2 N(omega)-Hydroxyarginine + Reduced flavodoxin + 2 Oxygen <=> 2 L-Citrulline + 2 Nitric oxide + Oxidized flavodoxin + 2 H2O (R11713, EC 1.14.14.47). Catalysed by nitric-oxide synthase, bacterial: nos (A21D_02524).
4-Guanidinobutanamide => 4-Guanidinobutanoate. 4-Guanidinobutanamide + H2O <=> 4-Guanidinobutanoate + Ammonia (R03180, EC 3.5.1.4). Catalysed by amidase: nylA (A21D_02210), fmdA_1 (A21D_02452).
L-Arginine => N(omega)-Hydroxyarginine. 2 L-Arginine + 2 Reduced flavodoxin + 2 Oxygen <=> 2 N(omega)-Hydroxyarginine + 2 Oxidized flavodoxin + 2 H2O (R11712, EC 1.14.14.47). Catalysed by nitric-oxide synthase, bacterial: nos.
4-Aminobutyraldehyde => 4-Aminobutanoate. 4-Aminobutyraldehyde + NADP+ + H2O <=> 4-Aminobutanoate + NADPH + H+ (R01986, EC 1.2.1.3). Catalysed by aldehyde dehydrogenase (NAD+): betB, aldA, A21D_02305, alkH.
4-Aminobutyraldehyde => 4-Aminobutanoate. 4-Aminobutyraldehyde + NAD+ + H2O <=> 4-Aminobutanoate + NADH + H+ (R02549, EC 1.2.1.3). Catalysed by aldehyde dehydrogenase (NAD+): betB, aldA, A21D_02305, alkH.
Putrescine => N-Acetylputrescine. Acetyl-CoA + Putrescine <=> CoA + N-Acetylputrescine (R01154, EC 2.3.1.57). Catalysed by diamine N-acetyltransferase: speG_2 (A21D_03444).
Putrescine => 4-Aminobutyraldehyde. Putrescine + Pyruvate <=> 4-Aminobutyraldehyde + L-Alanine (R08714, EC 2.6.1.113). Catalysed by putrescine---pyruvate transaminase: bioK_2 (A21D_01982).
Creatinine <=> Creatine. Creatinine + H2O <=> Creatine (R01884, EC 3.5.2.10). Catalysed by creatinine amidohydrolase: crnA (A21D_02506).
Creatinine => N-Methylhydantoin. Creatinine + H2O <=> N-Methylhydantoin + Ammonia (R02922, EC 3.5.4.21). Catalysed by cytosine/creatinine deaminase: codA (A21D_02447).
N-Methylhydantoin <=> N-Carbamoylsarcosine. ATP + N-Methylhydantoin + 2 H2O <=> ADP + Orthophosphate + N-Carbamoylsarcosine (R03187, EC 3.5.2.14). Catalysed by N-methylhydantoinase A: apc3 (A21D_00233); N-methylhydantoinase B: apc4 (A21D_00232).
L-Glutamate 5-semialdehyde => L-Glutamate. L-Glutamate 5-semialdehyde + NAD+ + H2O <=> L-Glutamate + NADH + H+ (R00245, EC 1.2.1.88). Catalysed by 1-pyrroline-5-carboxylate dehydrogenase: rocA1.
(S)-1-Pyrroline-5-carboxylate => L-Glutamate. (S)-1-Pyrroline-5-carboxylate + NAD+ + 2 H2O <=> L-Glutamate + NADH + H+ (R00707, EC 1.2.1.88). Catalysed by 1-pyrroline-5-carboxylate dehydrogenase: rocA1.
L-1-Pyrroline-3-hydroxy-5-carboxylate => Hydroxyproline. Hydroxyproline + NAD+ <=> L-1-Pyrroline-3-hydroxy-5-carboxylate + NADH + H+ (R03291, EC 1.5.1.2). Catalysed by pyrroline-5-carboxylate reductase: proC.
L-1-Pyrroline-3-hydroxy-5-carboxylate => Hydroxyproline. Hydroxyproline + NADP+ <=> L-1-Pyrroline-3-hydroxy-5-carboxylate + NADPH + H+ (R03293, EC 1.5.1.2). Catalysed by pyrroline-5-carboxylate reductase: proC.
L-4-Hydroxyglutamate semialdehyde => L-erythro-4-Hydroxyglutamate. L-erythro-4-Hydroxyglutamate + NADH + H+ <=> L-4-Hydroxyglutamate semialdehyde + NAD+ + H2O (R05051, EC 1.2.1.88). Catalysed by 1-pyrroline-5-carboxylate dehydrogenase: rocA1.
L-erythro-4-Hydroxyglutamate => (4R)-4-Hydroxy-2-oxoglutarate. L-erythro-4-Hydroxyglutamate + 2-Oxoglutarate <=> (4R)-4-Hydroxy-2-oxoglutarate + L-Glutamate (R05052, EC 2.6.1.1). Catalysed by aspartate aminotransferase: A21D_03402.
L-erythro-4-Hydroxyglutamate => (4R)-4-Hydroxy-2-oxoglutarate. D-Aspartate + (4R)-4-Hydroxy-2-oxoglutarate <=> Oxaloacetate + L-erythro-4-Hydroxyglutamate (R05053, EC 2.6.1.21). Catalysed by D-alanine transaminase: dat (A21D_02610).
L-1-Pyrroline-3-hydroxy-5-carboxylate => L-erythro-4-Hydroxyglutamate. L-1-Pyrroline-3-hydroxy-5-carboxylate + NAD+ + 2 H2O <=> L-erythro-4-Hydroxyglutamate + NADH + H+ (R04444, EC 1.2.1.88). Catalysed by 1-pyrroline-5-carboxylate dehydrogenase: rocA1.
L-1-Pyrroline-3-hydroxy-5-carboxylate => L-erythro-4-Hydroxyglutamate. L-1-Pyrroline-3-hydroxy-5-carboxylate + NADP+ + 2 H2O <=> L-erythro-4-Hydroxyglutamate + NADPH + H+ (R04445, EC 1.2.1.88). Catalysed by 1-pyrroline-5-carboxylate dehydrogenase: rocA1.

This pathway is Arginine and proline metabolism - Virgibacillus dokdonensis.
KEGG pathway vpn00330
Class: Metabolism > Amino acid metabolism

[Modules complete in this genome]
Proline biosynthesis, glutamate => proline (M00015)
Proline degradation, proline => glutamate (M00970)
Proline metabolism (M00972)
